farnesene biosynthesis

Organism: Cucumis sativus
Source: CucumberCyc enzyme list, placed on PMN pathways by enzyme name (computationally predicted pathway/genome database)

Identifier: PWY-5725
Pathway class: Generation of Precursor Metabolites and Energy; Sesquiterpenoid Biosynthesis
Linked pathways: (2E,6E)-farnesyl diphosphate -> trans, trans-farnesyl diphosphate biosynthesis
Evidence in the reference record: experimental
References: PMID 15918888

Summary (from the reference record of this pathway):
Farnesenes are a group of closely related sesquiterpenoids and occur as α- and β- isomers. The α-farnesene can exist in four isomeric forms, (E,E)-α-farnesene, (E,Z), (Z,Z), and (Z,E)-α-farnesene, of these, the most abundant one is (E,E)-alpha;-farnesene. (E,E)-α-farnesene is produced by a number of plant tissues in response to herbivory, wounding, pathogen and general defense [PMID 15896363] and it is emitted as an attractant in codling moth and is a sex pheromone in mice [PMID 1798765]. There is also evidence for differential levels of α-farnesene emissions from the flowers of various ecotypes of Arabidopsis, but it is unclear whether this is the E,E or E,Z form of the compound [PMID 15918888]. (E)-β-farnesene is regarded as an alarm pheromone of aphids and wild potato (S. barthaultii) releases this compound from its trichomes as a defense against aphids. This compound can also be detected in the set of volatiles emitted from Arabidopsis flowers [PMID 15918888]. Biosynthesis of (E,E)-α-farnesene has been extensively studied in apples as they result in a serious physiological condition called scald, affecting the commercial aspects of fruit storage and saleability [PMID 14740213]. Accumulation of (E,E)-α-farnesene is in the the epidermal and hypodermal cell layers of fruits, and high levels are reported in the epicuticular coating of scald-susceptible apples during the first weeks of storage [PMID 14740213]. Farnesenes are synthesized via the mevalonate pathway I through trans, trans-farnesyl diphosphate biosynthesis and the final rate limiting enzyme (farnesene synthase) converts (2E,6E)-farnesyl diphosphate into farnesene.

Reaction steps:
1. (2E,6E)-farnesyl diphosphate => (E,E)-α-farnesene + diphosphate (EC 4.2.3.46; RXN-8574)
   enzyme: (E,E)-alpha-farnesene synthase, encoded by Cucsa.074270, Cucsa.074280, Cucsa.074310
2. (2E,6E)-farnesyl diphosphate => (E)-β-farnesene + diphosphate (EC 4.2.3.47; RXN-8422)
   no enzyme is linked to this step in the database
3. (2E,6E)-farnesyl diphosphate => (Z,E)-α-farnesene + diphosphate (EC 4.2.3; RXN-8931)
   no enzyme is linked to this step in the database
   follows step 1

Genes (3): Cucsa.074270, Cucsa.074280, Cucsa.074310
